Fatty acids biosynthesis in Natronoglycomyces albus DSM 106290

Genome GCF_016925535.1 (Actinomycetota); 11 of 15 orthologous groups present.

- AccC, Biotin carboxylase (COG0439; EC 6.3.4.14): JQS30_RS07020 (WP_213172649.1, 412 aa), JQS30_RS10060 (WP_213170154.1, 425 aa), JQS30_RS10075 (WP_213170157.1, 417 aa), JQS30_RS13900 (WP_213170842.1, 421 aa), JQS30_RS13905 (WP_213170843.1, 461 aa), JQS30_RS13910 (WP_213170844.1, 415 aa)
- FabD, Malonyl CoA-acyl carrier protein transacylase (COG0331; EC 2.3.1.39): JQS30_RS10380 (WP_213170212.1, 388 aa)
- FabH, 3-oxoacyl-[acyl-carrier-protein] synthase III (COG0332; EC 2.3.1.41;EC 2.3.1.180): JQS30_RS06230 (WP_213172507.1, 327 aa), JQS30_RS08365 (WP_213172891.1, 298 aa), JQS30_RS10385 (WP_213170213.1, 316 aa)
- FabG, 3-oxoacyl-[acyl-carrier-protein] reductase (COG1028; EC 1.1.1.100): JQS30_RS05430 (WP_213172360.1, 281 aa), JQS30_RS06210 (WP_213172503.1, 267 aa), JQS30_RS07095 (WP_213172664.1, 234 aa), JQS30_RS07220 (WP_213172686.1, 2813 aa), JQS30_RS07390 (WP_213172717.1, 308 aa), JQS30_RS07890 (WP_213172802.1, 239 aa), JQS30_RS09000 (WP_213169958.1, 268 aa), JQS30_RS09110 (WP_213169979.1, 247 aa), JQS30_RS09730 (WP_213170094.1, 261 aa), JQS30_RS12515 (WP_213170585.1, 303 aa), JQS30_RS12895 (WP_213170656.1, 281 aa), JQS30_RS13245 (WP_246497921.1, 220 aa), JQS30_RS13510 (WP_213170768.1, 267 aa), JQS30_RS13820 (WP_213170827.1, 204 aa)
- FabI, Enoyl-[acyl-carrier-protein] reductase (COG0623; EC 1.3.1.9): JQS30_RS07100 (WP_213172665.1, 262 aa)
- FabB, 3-oxoacyl-[acyl-carrier-protein] synthase (COG0304; EC 2.3.1.41): JQS30_RS06220 (WP_213172505.1, 393 aa), JQS30_RS06225 (WP_213172506.1, 277 aa), JQS30_RS10395 (WP_213170215.1, 405 aa)
- PaaJ, Acetyl-CoA acetyltransferase (COG0183; EC 2.3.1.9): JQS30_RS00170 (WP_213171406.1, 390 aa), JQS30_RS03415 (WP_213171996.1, 397 aa), JQS30_RS05705 (WP_213172409.1, 397 aa), JQS30_RS14920 (WP_213171032.1, 383 aa)
- FadB, 3-hydroxyacyl-CoA dehydrogenase (COG1250; EC 1.1.1.35): JQS30_RS05700 (WP_246498076.1, 700 aa), JQS30_RS14525 (WP_213170957.1, 284 aa)
- CaiD, Enoyl-CoA hydratase/carnithine racemase (COG1024; EC 4.2.1.17;EC 4.2.1.149): JQS30_RS01465 (WP_213171636.1, 353 aa), JQS30_RS01475 (WP_213171638.1, 260 aa), JQS30_RS05700 (WP_246498076.1, 700 aa), JQS30_RS06730 (WP_213172600.1, 233 aa), JQS30_RS07445 (WP_213172727.1, 560 aa), JQS30_RS11885 (WP_213170473.1, 260 aa)
- CaiA, Acyl-CoA dehydrogenase (COG1960; EC 1.3.99.-): JQS30_RS00130 (WP_213171399.1, 613 aa), JQS30_RS00700 (WP_213171504.1, 383 aa), JQS30_RS01460 (WP_213171635.1, 379 aa), JQS30_RS08355 (WP_213172889.1, 383 aa), JQS30_RS14070 (WP_213170872.1, 393 aa), JQS30_RS14795 (WP_213171011.1, 541 aa), JQS30_RS15835 (WP_213171205.1, 414 aa)
- AcpP, Acyl carrier protein (COG0236): JQS30_RS08320 (WP_213172882.1, 1094 aa), JQS30_RS10390 (WP_213170214.1, 78 aa)
Not found in this genome: AccA (COG0825), AccB (COG0511), AccD (COG0777), FabA (COG0764)
